Solute transport > carrier-mediated transport > APC superfamily > aromatic amino acid transporter (HAAAP)
Ceratophyllum demersum, MapMan bin assignment (PLAZA 5.0)

Identifier: 24.2.3.8
Parent bin: Solute transport > carrier-mediated transport > APC superfamily

Genes assigned to this bin (3):
- CDE05G3302
- CDE04G2338
- CDE02G1319
